Carbohydrate-active enzymes of one genome, by CAZy family (locus or protein name [GenBank protein]).
Glycoside Hydrolases (GH) in 14 proteins; GlycosylTransferases (GT) in 24 proteins; Carbohydrate Esterases (CE) in 1 proteins; Carbohydrate-Binding Modules (CBM) in 6 proteins

GH3 (1): KCG52_03780 (NagZ) [UTG68435.1]
GH13 (1): KCG52_00725 [UTG67881.1]
GH23 (2): KCG52_02475 [UTG68203.1]; KCG52_01915 [UTG68103.1]
GH23+CBM50+CBM50+CBM50 (1): KCG52_09610 [UTG67577.1]
GH65 (1): KCG52_08860 [UTG67448.1]
GH66 (1): KCG52_10335 (fragment) [UTG67713.1]
GH77+CBM48+GH13 (1): KCG52_02390 (GlgB) [UTG68187.1]
GH87 (1): KCG52_00635 [UTG67864.1]
GH102 (1): KCG52_05990 [UTG66948.1]
GH103 (1): KCG52_03515 (MltB) [UTG68391.1]
GHnc (1): KCG52_06015 [UTG66952.1]
GT2 (4): KCG52_03345 [UTG68745.1]; KCG52_07605 [UTG67235.1]; KCG52_04205 [UTG68509.1]; KCG52_10115 [UTG67671.1]
GT2+GT2 (1): KCG52_01545 [UTG68036.1]
GT4 (4): KCG52_07460 [UTG67212.1]; KCG52_07465 [UTG67213.1]; KCG52_02770 [UTG68257.1]; KCG52_07010 [UTG67131.1]
GT8 (1): KCG52_07220 (fragment) [UTG67166.1]
GT9 (3): KCG52_08260 (RfaQ) [UTG67357.1]; KCG52_01525 (WaaF) [UTG68034.1]; KCG52_05910 (WaaC) [UTG66933.1]
GT19 (1): KCG52_05525 (LpxB) [UTG66859.1]
GT28 (1): KCG52_04505 (MurG) [UTG68565.1]
GT30 (1): KCG52_05485 (WaaA) [UTG66853.1]
GT35 (1): KCG52_02380 [UTG68185.1]
GT51 (2): KCG52_08280 (MtgA) [UTG67361.1]; KCG52_07505 [UTG67220.1]
GT104 (1): KCG52_01620 (EarP) [UTG68051.1]
GT107+GT107 (1): KCG52_05400 (fragment) [UTG66837.1]
GT119 (2): KCG52_09555 (RodA) [UTG67566.1]; KCG52_04510 [UTG68566.1]
GTnc (1): KCG52_07725 [UTG67259.1]
CE11 (1): KCG52_05930 [UTG66937.1]
CBM48+GH13 (1): KCG52_02385 (GlgX) [UTG68186.1]
CBM50 (3): KCG52_08940 [UTG67464.1]; KCG52_10505 [UTG67740.1]; KCG52_06225 [UTG66987.1]

The entry described above is Neisseria subflava HP0048.